Purine metabolism - Acinetobacter faecalis ANC 7201
KEGG pathway afal00230
Organism: Acinetobacter faecalis ANC 7201
Projected from a reference pathway through KEGG orthologs, so not all of it need apply to this organism.
Only part of this genome's gene assignments is listed here.
Class: Metabolism > Nucleotide metabolism

Reactions:
  5'-Phosphoribosyl-N-formylglycinamide => 2-(Formamido)-N1-(5'-phosphoribosyl)acetamidine. ATP + 5'-Phosphoribosyl-N-formylglycinamide + L-Glutamine + H2O <=> ADP + Orthophosphate + 2-(Formamido)-N1-(5'-phosphoribosyl)acetamidine + L-Glutamate (R04463, EC 6.3.5.3). Catalysed by phosphoribosylformylglycinamidine synthase: purL (P3S51_04490).
  2-(Formamido)-N1-(5'-phosphoribosyl)acetamidine => Aminoimidazole ribotide. ATP + 2-(Formamido)-N1-(5'-phosphoribosyl)acetamidine <=> ADP + Orthophosphate + Aminoimidazole ribotide (R04208, EC 6.3.3.1). Catalysed by phosphoribosylformylglycinamidine cyclo-ligase: purM (P3S51_04375).
  IMP => Inosine. IMP + H2O <=> Inosine + Orthophosphate (R01126, EC 3.1.3.5). Catalysed by 5'/3'-nucleotidase: surE (P3S51_07815).
  AMP => Adenosine. AMP + H2O <=> Adenosine + Orthophosphate (R00183, EC 3.1.3.5). Catalysed by 5'/3'-nucleotidase: surE.
  Xanthosine 5'-phosphate => GMP. ATP + Xanthosine 5'-phosphate + Ammonia <=> AMP + Diphosphate + GMP (R01230, EC 6.3.5.2). Catalysed by GMP synthase (glutamine-hydrolysing): guaA (P3S51_00745).
  Xanthosine 5'-phosphate => GMP. ATP + Xanthosine 5'-phosphate + L-Glutamine + H2O <=> AMP + Diphosphate + GMP + L-Glutamate (R01231, EC 6.3.5.2). Catalysed by GMP synthase (glutamine-hydrolysing): guaA.
  GMP => Guanosine. GMP + H2O <=> Guanosine + Orthophosphate (R01227, EC 3.1.3.5). Catalysed by 5'/3'-nucleotidase: surE.
  Hypoxanthine => IMP. IMP + Diphosphate <=> Hypoxanthine + 5-Phospho-alpha-D-ribose 1-diphosphate (R01132, EC 2.4.2.8). Catalysed by hypoxanthine phosphoribosyltransferase: hpt (P3S51_13040).
  dAMP <=> Deoxyadenosine. dAMP + H2O <=> Deoxyadenosine + Orthophosphate (R02088, EC 3.1.3.5). Catalysed by 5'/3'-nucleotidase: surE.
  Xanthine => Xanthosine 5'-phosphate. Xanthosine 5'-phosphate + Diphosphate <=> Xanthine + 5-Phospho-alpha-D-ribose 1-diphosphate (R02142, EC 2.4.2.8). Catalysed by hypoxanthine phosphoribosyltransferase: hpt.
  Xanthosine 5'-phosphate => Xanthosine. Xanthosine 5'-phosphate + H2O <=> Xanthosine + Orthophosphate (R02719, EC 3.1.3.5). Catalysed by 5'/3'-nucleotidase: surE.
  Guanine => GMP. GMP + Diphosphate <=> Guanine + 5-Phospho-alpha-D-ribose 1-diphosphate (R01229, EC 2.4.2.8). Catalysed by hypoxanthine phosphoribosyltransferase: hpt.
  dGMP <=> Deoxyguanosine. dGMP + H2O <=> Deoxyguanosine + Orthophosphate (R01968, EC 3.1.3.5). Catalysed by 5'/3'-nucleotidase: surE.
  3'-AMP => Adenosine. 3'-AMP + H2O <=> Adenosine + Orthophosphate (R01562, EC 3.1.3.6). Catalysed by 5'/3'-nucleotidase: surE.
  Guanosine 3'-phosphate => Guanosine. Guanosine 3'-phosphate + H2O <=> Guanosine + Orthophosphate (R02148, EC 3.1.3.6). Catalysed by 5'/3'-nucleotidase: surE.
  Sulfate => Adenylyl sulfate. ATP + Sulfate <=> Diphosphate + Adenylyl sulfate (R00529, EC 2.7.7.4). Catalysed by sulfate adenylyltransferase subunit 2: cysD (P3S51_08935).

Modules complete in this genome:
  De novo purine biosynthesis, PRPP + glutamine => IMP (M00048)
